D-alanine biosynthesis in Cellulomonas fimi

Class: Amino-acid biosynthesis. Proteins placed by automatic annotation (unreviewed entries).

Sub-pathway: D-alanine from L-alanine
Step 1 of 1: alanine racemase (EC 5.1.1.1). Genes: alr (HIR71_01550, A0A7Y0LW51)
  L-alanine = D-alanine [RHEA:20249]
